Organism: Acer truncatum
Source: MapMan bin assignment (PLAZA 5.0)

ATG8-binding cargo receptor activities (11):
Atru.chr10.1682 Atru.chr11.1078 Atru.chr2.2242 Atru.chr4.986 Atru.chr5.413 Atru.chr5.510 Atru.chr6.2814 Atru.chr9.1547 Atru.chr9.2574 Atru.chr9.2575 Atru.chr9.2576

ATG8/12-activating E1 (1):
Atru.chr10.1680

ATG12-ATG5-ATG16 conjugation system (4):
Atru.chr1.2153, Atru.chr1.3943, Atru.chr6.3529, Atru.chr9.967

ATG8-phosphatidylethanolamine conjugation system (10):
Atru.chr1.845, Atru.chr9.1338, Atru.chr5.257, Atru.chr2.3450, Atru.chr5.903, Atru.chr4.3130, Atru.chr3.2025, Atru.chr3.2624, Atru.chr10.2235, Atru.chr6.3191

Membrane shuttling (12):
Atru.chr5.2730, Atru.chr7.414, Atru.chr2.3205, Atru.chr12.210, Atru.chr5.1316, Atru.chr5.1648, Atru.chr5.1317, Atru.chr5.1216, Atru.chr12.104, Atru.chr5.2729, Atru.chr2.524, Atru.chr2.16

MapMan bin: Protein homeostasis > autophagy > phagophore expansion
Identifier: 19.3.3
Parent bin: Protein homeostasis > autophagy
Child terms with annotated genes: Protein homeostasis > autophagy > phagophore expansion > ATG8-binding cargo receptor activities (11); Protein homeostasis > autophagy > phagophore expansion > ATG8/12-activating E1 protein (ATG7) (1); Protein homeostasis > autophagy > phagophore expansion > ATG12-ATG5-ATG16 conjugation system (4); Protein homeostasis > autophagy > phagophore expansion > ATG8-phosphatidylethanolamine conjugation system (10); Protein homeostasis > autophagy > phagophore expansion > membrane shuttling (12)
